Organism: Schrenkiella parvula
Source: MapMan bin assignment (PLAZA 5.0)

Subgroup 1 (4):
Sp6g39980, Sp6g21630, Sp5g21330, Sp7g04340

UAP56-associated factor (2):
Sp6g06500, Sp7g21880

MapMan bin: RNA processing > messenger ribonucleoparticle (mRNP) export > TREX/THO mRNP trafficking complex > mRNA export adaptor activities
Identifier: 16.10.1.2
Parent bin: RNA processing > messenger ribonucleoparticle (mRNP) export > TREX/THO mRNP trafficking complex
Child terms with annotated genes: RNA processing > messenger ribonucleoparticle (mRNP) export > TREX/THO mRNP trafficking complex > mRNA export adaptor activities > mRNA-binding adaptor (ALY/Tho4) (4); RNA processing > messenger ribonucleoparticle (mRNP) export > TREX/THO mRNP trafficking complex > mRNA export adaptor activities > UAP56-associated factor (UIEF) (2)
